Organism: Halogranum gelatinilyticum. Proteins placed by automatic annotation (unreviewed entries).

Sub-pathway: (S)-tetrahydrodipicolinate from L-aspartate
Step 1 of 4: aspartate kinase (EC 2.7.2.4). Genes: SAMN04487949_0122 (A0A1G9NVQ9)
  L-aspartate + ATP = 4-phospho-L-aspartate + ADP [RHEA:23776]
Step 3 of 4: 4-hydroxy-tetrahydrodipicolinate synthase (EC 4.3.3.7). Genes: dapA (SAMN04487949_1054, A0A1G9QW08)
  L-aspartate 4-semialdehyde + pyruvate = (2S,4S)-4-hydroxy-2,3,4,5-tetrahydrodipicolinate + H2O + H(+) [RHEA:34171]
Step 4 of 4: 4-hydroxy-tetrahydrodipicolinate reductase (EC 1.17.1.8). Genes: dapB (SAMN04487949_1055, A0A1G9QY33)
  (S)-2,3,4,5-tetrahydrodipicolinate + NADP(+) + H2O = (2S,4S)-4-hydroxy-2,3,4,5-tetrahydrodipicolinate + NADPH + H(+) [RHEA:35331]
  (S)-2,3,4,5-tetrahydrodipicolinate + NAD(+) + H2O = (2S,4S)-4-hydroxy-2,3,4,5-tetrahydrodipicolinate + NADH + H(+) [RHEA:35323]

Sub-pathway: DL-2,6-diaminopimelate from LL-2,6-diaminopimelate
Step 1 of 1: diaminopimelate epimerase (EC 5.1.1.7). Genes: dapF (SAMN04487949_1058, A0A1G9QW98)
  (2S,6S)-2,6-diaminopimelate = meso-2,6-diaminopimelate [RHEA:15393]

Sub-pathway: L-lysine from DL-2,6-diaminopimelate
Step 1 of 1: diaminopimelate decarboxylase (EC 4.1.1.20). Genes: lysA (SAMN04487949_1057, A0A1G9QW10)
  meso-2,6-diaminopimelate + H(+) = L-lysine + CO2 [RHEA:15101]

Pathway: L-lysine biosynthesis via DAP pathway (amino-acid biosynthesis) in Halogranum gelatinilyticum.
